Organism: Bos taurus

Inferred computationally, by protein orthology, from the curated human pathway; names of forms and residue numbers follow that pathway's proteins.

Steps in order:

1. AHCY:NAD+ tetramer hydrolyses AdoHcy
H2O + SAH -> Ade-Rib + HCYS
Takes place in: cytosol
Catalysed by: AHCY:NAD+ tetramer, adenosylhomocysteinase activity (EC 3.13.2.1)
Where:
  SAH = S-adenosyl-L-homocysteine zwitterion
  Ade-Rib = adenosine
  HCYS = L-homocysteine zwitterion
  AHCY:NAD+ tetramer = complex of 4 AHCY:NAD+
  AHCY:NAD+ = complex of AHCY, NAD
References, PMID: 12590576, 9586999
Follows, from another pathway: 6-mercaptopurine can be S-methylated; Pyridine can be N-methylated; COMT transfer CH3 from AdoMet to 3,4DHBNZ
Leads to: step 2, step 4, step 3
Leads on, in another pathway, to: L-homocysteine + L-serine => H2O + L,L-cystathionine; Homocysteine is degraded to oxobutanoate and H2S; Excess homocysteine yields homolanthionine and H2S

2. Methionine is reformed
MTRR:MTR:MeCbl + HCYS -> L-Met + MTRR:MTR:cob(I)alamin
Takes place in: cytosol
Catalysed by: MTRR:MTR:MeCbl, methionine synthase activity (active unit: MTR) (EC 2.1.1.13)
Where:
  MTRR:MTR:MeCbl = complex of MTR:Zn2+:MeCbl, MTRR:FMN:FAD
  MTR:Zn2+:MeCbl = complex of MTR, MeCbl, Zn2+
  MeCbl = methylcobalamin
  MTRR:FMN:FAD = complex of FMN, FAD(3-), MTRR
  L-Met = L-methionine zwitterion
  MTRR:MTR:cob(I)alamin = complex of MTRR:FMN:FAD, MTR:Zn2+:cob(I)alamin
  MTR:Zn2+:cob(I)alamin = complex of B12s, MTR, Zn2+
  B12s = cob(I)alamin(1-)
References, PMID: 8968737, 10978155
Follows, from another pathway: MTRR reduces cob(II)alamin to meCbl; FPGS-2 transforms 5-methyl-THF to 5-methyl-THFPG; MTHFR dimer reduces 5,10-methylene-THFPG to 5-methyl-THFPG
Leads to: step 5
Leads on, in another pathway, to: MTR transfers CH3 group from 5-methyl-THF to cob(I)alamin

3. Remethylation of homocysteine via betaine degradation
HCYS + BET -> L-Met + DMGLY
Takes place in: cytosol
Catalysed by: BHMT:Zn2+ tetramer, betaine-homocysteine S-methyltransferase activity (EC 2.1.1.5)
Where:
  BET = glycine betaine
  DMGLY = N,N-dimethylglycine zwitterion
  BHMT:Zn2+ tetramer = complex of 4 BHMT:Zn2+
  BHMT:Zn2+ = complex of BHMT, Zn2+
References, PMID: 18457970
Follows, from another pathway: BET translocates from mitochondrial matrix to cytosol
Leads to: step 5

4. BHMT2 tetramer transfers CH3 group from SMM to LHCYS
SMM + HCYS -> 2 L-Met + H+
Takes place in: cytosol
Catalysed by: BHMT2:Zn2+ tetramer, S-methylmethionine-homocysteine S-methyltransferase activity (EC 2.1.1.10)
Where:
  SMM = S-methyl-L-methionine zwitterion
  BHMT2:Zn2+ tetramer = complex of 4 BHMT2:Zn2+
  BHMT2:Zn2+ = complex of BHMT2, Zn2+
References, PMID: 18230605
Leads to: step 5

5. MAT1A multimers transfer Ado from ATP to L-Met
L-Met + H2O + ATP -> Pi + PPi + SAM
Takes place in: cytosol
Catalysed by: MAT1A multimers, methionine adenosyltransferase activity (EC 2.5.1.6)
Where:
  SAM = S-adenosyl-L-methionine zwitterion
  MAT1A multimers = any of MAT1A:K+:2Mg2+ tetramer, MAT1A:K+:2Mg2+ dimer
  MAT1A:K+:2Mg2+ tetramer = complex of 4 MAT1A:K+:2Mg2+
  MAT1A:K+:2Mg2+ = complex of K+, MAT1A, 2 Mg2+
  MAT1A:K+:2Mg2+ dimer = complex of 2 MAT1A:K+:2Mg2+
References, PMID: 12163696, 9175157
Leads on, in another pathway, to: S-Adenosyl methionine <=> Decarboxylated-Adenosyl methionine + CO2; COMT transfer CH3 from AdoMet to 3,4DHBNZ; SLC25A26 exchanges cytosolic AdoMet for mitochondrial AdoHcy; Pyridine can be N-methylated; 6-mercaptopurine can be S-methylated

Participating genes (sub-pathways included) (24): A0A3Q1M2L1, ADI1, ADO, AHCY, BHMT, BHMT2, CBS, CDO1, ENOPH1, ETHE1, FMO1, GADL1, MAT1A, MPST, MRI1, MTAP, MTR, MTRR, SLC25A10, SQOR, SUOX, TST, TSTD1, TXN2

These steps make up the pathway: Sulfur amino acid metabolism
Reactome R-BTA-1614635; GO: sulfur amino acid metabolic process (GO:0000096)

Part of: Amino acid and derivative metabolism
Contains the pathways:
- Methionine salvage pathway
- Cysteine formation from homocysteine
- Degradation of cysteine and homocysteine

References, PMID: 16702333